Organism: Triticum aestivum
Source: MapMan bin assignment (PLAZA 5.0)

Genes assigned to this bin (15):
- LOC123063475 (protein LATERAL ROOT PRIMORDIUM 1)
- LOC123072548 (protein LATERAL ROOT PRIMORDIUM 1)
- LOC123080754 (protein LATERAL ROOT PRIMORDIUM 1)
- LOC123104535 (protein SHI RELATED SEQUENCE 1)
- LOC123112815 (protein SHI RELATED SEQUENCE 1)
- LOC123122296 (protein SHI RELATED SEQUENCE 1)
- LOC123148503 (protein SHI RELATED SEQUENCE 1)
- LOC123152431 (protein SHI RELATED SEQUENCE 1)
- LOC123160992 (protein SHI RELATED SEQUENCE 1)
- LOC123167624 (protein SHI RELATED SEQUENCE 1)
- LOC123167974 (protein SHI RELATED SEQUENCE 1)
- TraesCS1A03G0626200
- TraesCS1B03G0715000
- TraesCS1D03G0587200
- TraesCS7B03G0457500

MapMan bin: RNA biosynthesis > transcriptional regulation > transcription factor (SRS)
Identifier: 15.5.45
Parent bin: RNA biosynthesis > transcriptional regulation
